L-methionine biosynthesis via de novo pathway in Zeaxanthinibacter enoshimensis

Class: Amino-acid biosynthesis. Proteins placed by automatic annotation (unreviewed entries).

Sub-pathway: L-homocysteine from O-succinyl-L-homoserine
Step 1 of 1. Genes: metZ (CLV82_1318, A0A4R6TMX1)
  O-succinyl-L-homoserine + hydrogen sulfide = L-homocysteine + succinate [RHEA:27826]

Sub-pathway: L-homoserine from L-aspartate
Step 1 of 3: aspartate kinase (EC 2.7.2.4). Genes: CLV82_0349 (A0A4R6TN63)
  L-aspartate + ATP = 4-phospho-L-aspartate + ADP [RHEA:23776]
Step 1 of 3: aspartate kinase (EC 2.7.2.4); homoserine dehydrogenase (EC 1.1.1.3). Genes: CLV82_1317 (A0A4R6TQ65), CLV82_1739 (A0A4R6TRC3)
  L-aspartate + ATP = 4-phospho-L-aspartate + ADP [RHEA:23776]
  L-homoserine + NAD(+) = L-aspartate 4-semialdehyde + NADH + H(+) [RHEA:15757]
  L-homoserine + NADP(+) = L-aspartate 4-semialdehyde + NADPH + H(+) [RHEA:15761]
Step 2 of 3: aspartate-semialdehyde dehydrogenase (EC 1.2.1.11). Genes: asd (CLV82_0731, A0A4R6TN18)
  L-aspartate 4-semialdehyde + phosphate + NADP(+) = 4-phospho-L-aspartate + NADPH + H(+) [RHEA:24284]

Sub-pathway: L-methionine from L-homocysteine (MetH route)
Step 1 of 1: methionine synthase (EC 2.1.1.13). Genes: CLV82_1328 (A0A4R6TMY0)
  (6S)-5-methyl-5,6,7,8-tetrahydrofolate + L-homocysteine = (6S)-5,6,7,8-tetrahydrofolate + L-methionine [RHEA:11172]
